LPS core biosynthesis in Photobacterium sanctipauli

Class: Bacterial outer membrane biogenesis. Proteins placed by automatic annotation (unreviewed entries).

Member: D-glycero-beta-D-manno-heptose-7-phosphate kinase (EC 2.7.1.167); D-glycero-beta-D-manno-heptose 1-phosphate adenylyltransferase (EC 2.7.7.70). Genes: hldE (C9I98_20895, A0A2T3NIQ5)
  D-glycero-beta-D-manno-heptose 7-phosphate + ATP = D-glycero-beta-D-manno-heptose 1,7-bisphosphate + ADP + H(+) [RHEA:27473]
  D-glycero-beta-D-manno-heptose 1-phosphate + ATP + H(+) = ADP-D-glycero-beta-D-manno-heptose + diphosphate [RHEA:27465]
Member: lipid IVA 3-deoxy-D-manno-octulosonic acid transferase (EC 2.4.99.12). Genes: C9I98_13005 (A0A2T3NSM1)
  lipid IVA (E. coli) + CMP-3-deoxy-beta-D-manno-octulosonate = alpha-Kdo-(2->6)-lipid IVA (E. coli) + CMP + H(+) [RHEA:28066]
Member: 3-deoxy-D-manno-octulosonic acid kinase (EC 2.7.1.166). Genes: kdkA (C9I98_13010, A0A2T3NSV1)
  an alpha-Kdo-(2->6)-lipid IVA + ATP = a 4-O-phospho-alpha-Kdo-(2->6)-lipid IVA + ADP + H(+) [RHEA:74271]
